A KEGG organism pathway
Organism: Desulfolutivibrio sulfodismutans (Prokaryotes > Bacteria > Thermodesulfobacteriota > Desulfolutivibrio)
Derived from the reference map by orthology, which does not show that the pathway is active here.

Reactions:
  L-Alanine <=> D-Alanine (R00401, EC 5.1.1.1). Catalysed by alanine racemase: alr (GD606_03095).
  D-Alanine => D-Alanyl-D-alanine. ATP + 2 D-Alanine <=> ADP + Orthophosphate + D-Alanyl-D-alanine (R01150, EC 6.3.2.4). Catalysed by D-alanine-D-alanine ligase: GD606_06560.
  L-Aspartate <=> D-Aspartate (R00491, EC 5.1.1.13). Catalysed by aspartate racemase: GD606_10215.
  D-Glutamine => D-Glutamate. D-Glutamine + H2O <=> D-Glutamate + Ammonia (R01579, EC 3.5.1.2). Catalysed by phosphoribosylformylglycinamidine synthase subunit PurQ / glutaminase: GD606_03370.
  D-Glutamate => UDP-N-acetylmuramoyl-L-alanyl-D-glutamate. ATP + UDP-N-acetylmuramoyl-L-alanine + D-Glutamate <=> ADP + Orthophosphate + UDP-N-acetylmuramoyl-L-alanyl-D-glutamate (R02783, EC 6.3.2.9). Catalysed by UDP-N-acetylmuramoylalanine--D-glutamate ligase: murD (GD606_08495).
  L-Glutamate <=> D-Glutamate (R00260, EC 5.1.1.3). Catalysed by glutamate racemase: GD606_10200.
  D-Serine <=> Pyruvate. D-Serine <=> Pyruvate + Ammonia (R00221, EC 4.3.1.18). Catalysed by D-serine dehydratase: GD606_06130.
  LL-2,6-Diaminoheptanedioate <=> meso-2,6-Diaminoheptanedioate (R02735, EC 5.1.1.7). Catalysed by diaminopimelate epimerase: GD606_12850.
  meso-2,6-Diaminoheptanedioate => L-Lysine. meso-2,6-Diaminoheptanedioate <=> L-Lysine + CO2 (R00451, EC 4.1.1.20). Catalysed by diaminopimelate decarboxylase: lysA (GD606_01580).

Compounds on the reference map, across all species:
Pyruvate; L-Glutamate; 2-Oxoglutarate; Oxaloacetate; Glycine; L-Alanine; L-Lysine; L-Aspartate; L-Arginine; L-Glutamine; L-Serine; L-Methionine; L-Ornithine; L-Phenylalanine; Acetaldehyde; L-Cysteine; D-Alanine; Putrescine; L-Histidine; L-Proline; Phenylpyruvate; L-Threonine; D-Glutamate; D-Aspartate; 5-Aminopentanoate; 2,5-Dioxopentanoate; D-Ornithine; N-Acetyl-L-glutamate; LL-2,6-Diaminoheptanedioate; meso-2,6-Diaminoheptanedioate; UDP-N-acetylmuramoyl-L-alanyl-D-glutamate; D-Lysine; D-Serine; D-Proline; D-Arginine; D-Cysteine; D-Glutamine; D-Threonine; D-Methionine; D-Alanyl-D-alanine; 5-Amino-2-oxopentanoic acid; Hydroxyproline; 4-Methylthio-2-oxobutanoic acid; Bacitracin; Cadaverine; D-Lombricine; 5-Oxo-D-proline; D-Phenylalanine; N-Phospho-D-lombricine; 6-Amino-2-oxohexanoate; 2-Amino-4-oxopentanoic acid; cis-4-Hydroxy-D-proline; 1-Pyrroline-2-carboxylate; 5-Guanidino-2-oxopentanoate; 5-D-Glutamyl-D-glutamyl-peptide; (2R,4S)-2,4-Diaminopentanoate; O-D-Alanyl-poly(ribitol phosphate); 1-Pyrroline-4-hydroxy-2-carboxylate; D-Alanyl-alanyl-poly(glycerolphosphate); (2R,5S)-2,5-Diaminohexanoate; N-Acetyl-D-phenylalanine; 2-Amino-5-oxohexanoate; Linatine; 2-Oxo-4-hydroxy-5-aminovalerate; Pyrrole-2-carboxylate; D-Histidine; Staphylopine; (2S)-2-Amino-4-{[(1R)-1-carboxy-2-(1H-imidazol-4-yl)ethyl]amino}butanoate; N-Acetyl-D-glutamate

The pathway described above: D-Amino acid metabolism - Desulfolutivibrio sulfodismutans
KEGG pathway dsd00470
Class: Metabolism > Metabolism of other amino acids

Related pathways:
  Glycolysis / Gluconeogenesis; Citrate cycle (TCA cycle); Alanine, aspartate and glutamate metabolism; Glycine, serine and threonine metabolism; Cysteine and methionine metabolism; Lysine biosynthesis; Lysine degradation; Arginine and proline metabolism; Histidine metabolism; Phenylalanine metabolism; Peptidoglycan biosynthesis; Pyruvate metabolism
